MapMan bin: RNA processing > mRNA silencing > transacting siRNA pathway > ssRNA polymerase (RDR6)
Species: Manihot esculenta
Database: MapMan bin assignment (MapMan store resource 540)
Identifier: 16.5.1.1
Parent bin: RNA processing > mRNA silencing > transacting siRNA pathway

Genes assigned to this bin (1):
- LOC110603620 (RNA-dependent RNA polymerase 6)
